5-methoxycarbonylmethyl-2-thiouridine-tRNA biosynthesis in Prunella fulvescens

Class: tRNA modification. Proteins placed by automatic annotation (unreviewed entries).

Other members. Genes: Elp4 (PRUFUL_R10700, A0A7L2ZQS0), Urm1 (PRUFUL_R11246, A0A7L3A034), Elp6 (PRUFUL_R01391, A0A7L3A530)
